Organism: Helianthus annuus
Source: MapMan bin assignment (PLAZA 5.0)

Genes assigned to this bin (2):
- HanXRQChr10g0288601
- HanXRQChr15g0463501

MapMan bin: Multi-process regulation > TOR (Target Of Rapamycin) signalling > TORC complex > regulatory component RAPTOR
Identifier: 27.10.1.2
Parent bin: Multi-process regulation > TOR (Target Of Rapamycin) signalling > TORC complex
